A KEGG organism pathway
Organism: Gaopeijia maritima (Prokaryotes > Bacteria > Gemmatimonadota > Gaopeijia)
Projected from a reference pathway through KEGG orthologs, so not all of it need apply to this organism.
Only part of this genome's gene assignments is listed here.

Reactions
- OPC8-CoA => trans-2-Enoyl-OPC8-CoA. OPC8-CoA + FAD <=> trans-2-Enoyl-OPC8-CoA + FADH2 (R07888, EC 1.3.3.6). Catalysed by acyl-CoA oxidase: V3331_09960.
- 3-Oxo-OPC8-CoA => OPC6-CoA. OPC6-CoA + Acetyl-CoA <=> CoA + 3-Oxo-OPC8-CoA (R07891, EC 2.3.1.16). Catalysed by acetyl-CoA acyltransferase: fadI (V3331_14070).
- OPC6-CoA => trans-2-Enoyl-OPC6-CoA. OPC6-CoA + FAD <=> trans-2-Enoyl-OPC6-CoA + FADH2 (R07892, EC 1.3.3.6). Catalysed by acyl-CoA oxidase: V3331_09960.
- 3-Oxo-OPC6-CoA => OPC4-CoA. OPC4-CoA + Acetyl-CoA <=> CoA + 3-Oxo-OPC6-CoA (R07895, EC 2.3.1.16). Catalysed by acetyl-CoA acyltransferase: fadI.
- OPC4-CoA => trans-2-Enoyl-OPC4-CoA. OPC4-CoA + FAD <=> trans-2-Enoyl-OPC4-CoA + FADH2 (R07896, EC 1.3.3.6). Catalysed by acyl-CoA oxidase: V3331_09960.
- 3-Oxo-OPC4-CoA => (+)-7-Isojasmonic acid CoA. (+)-7-Isojasmonic acid CoA + Acetyl-CoA <=> CoA + 3-Oxo-OPC4-CoA (R07899, EC 2.3.1.16). Catalysed by acetyl-CoA acyltransferase: fadI.

This pathway is alpha-Linolenic acid metabolism - Gaopeijia maritima.
KEGG pathway gmt00592
Class: Metabolism > Lipid metabolism
